CTP biosynthesis via de novo pathway in Leptotrombidium deliense

Class: Pyrimidine metabolism. Proteins placed by automatic annotation (unreviewed entries).

Sub-pathway: CTP from UDP
Step 2 of 2: CTP synthase (glutamine hydrolyzing) (EC 6.3.4.2). Genes: B4U80_07275 (A0A443S3H6), B4U80_11179 (A0A443SVC6)
  UTP + L-glutamine + ATP + H2O = CTP + L-glutamate + ADP + phosphate + 2 H(+) [RHEA:26426]
